# Phytohormone action > auxin > transport > polar auxin transport > regulatory protein (BIG)

Organism: Brassica rapa
Source: MapMan bin assignment (PLAZA 5.0)

Genes assigned to this bin (1):
- BraA05t23147Z

Identifier: 11.2.4.1.3
Parent bin: Phytohormone action > auxin > transport > polar auxin transport
